L-histidine biosynthesis in Pseudaminobacter salicylatoxidans

Class: Amino-acid biosynthesis. Proteins placed by automatic annotation (unreviewed entries).

Sub-pathway: L-histidine from 5-phospho-alpha-D-ribose 1-diphosphate
Step 1 of 9: ATP phosphoribosyltransferase (EC 2.4.2.17). Genes: hisG (C7441_11424, A0A316BYL1)
  1-(5-phospho-beta-D-ribosyl)-ATP + diphosphate = 5-phospho-alpha-D-ribose 1-diphosphate + ATP [RHEA:18473]
Step 2 of 9: phosphoribosyl-ATP diphosphatase (EC 3.6.1.31). Genes: hisE (C7441_113115, A0A316CL13)
  1-(5-phospho-beta-D-ribosyl)-ATP + H2O = 1-(5-phospho-beta-D-ribosyl)-5'-AMP + diphosphate + H(+) [RHEA:22828]
Step 3 of 9: phosphoribosyl-AMP cyclohydrolase (EC 3.5.4.19); phosphoribosyl-ATP diphosphatase (EC 3.6.1.31). Genes: hisI (C7441_102257, A0A316C7U2)
  1-(5-phospho-beta-D-ribosyl)-5'-AMP + H2O = 1-(5-phospho-beta-D-ribosyl)-5-[(5-phospho-beta-D-ribosylamino)methylideneamino]imidazole-4-carboxamide [RHEA:20049]
  1-(5-phospho-beta-D-ribosyl)-ATP + H2O = 1-(5-phospho-beta-D-ribosyl)-5'-AMP + diphosphate + H(+) [RHEA:22828]
Step 4 of 9: 1-(5-phosphoribosyl)-5-[(5-phosphoribosylamino)methylideneamino]imidazole-4-carboxamide isomerase (EC 5.3.1.16). Genes: hisA (C7441_113112, A0A316BZA1)
  1-(5-phospho-beta-D-ribosyl)-5-[(5-phospho-beta-D-ribosylamino)methylideneamino]imidazole-4-carboxamide = 5-[(5-phospho-1-deoxy-D-ribulos-1-ylimino)methylamino]-1-(5-phospho-beta-D-ribosyl)imidazole-4-carboxamide [RHEA:15469]
Step 5 of 9: imidazole glycerol-phosphate synthase (EC 4.3.2.10). Genes: hisF (C7441_113114, A0A316C0N6)
  5-[(5-phospho-1-deoxy-D-ribulos-1-ylimino)methylamino]-1-(5-phospho-beta-D-ribosyl)imidazole-4-carboxamide + L-glutamine = D-erythro-1-(imidazol-4-yl)glycerol 3-phosphate + 5-amino-1-(5-phospho-beta-D-ribosyl)imidazole-4-carboxamide + L-glutamate + H(+) [RHEA:24793]
Step 5 of 9: imidazole glycerol-phosphate synthase (EC 4.3.2.10); glutaminase (EC 3.5.1.2). Genes: hisH (C7441_113110, A0A316BZ93)
  5-[(5-phospho-1-deoxy-D-ribulos-1-ylimino)methylamino]-1-(5-phospho-beta-D-ribosyl)imidazole-4-carboxamide + L-glutamine = D-erythro-1-(imidazol-4-yl)glycerol 3-phosphate + 5-amino-1-(5-phospho-beta-D-ribosyl)imidazole-4-carboxamide + L-glutamate + H(+) [RHEA:24793]
  L-glutamine + H2O = L-glutamate + NH4(+) [RHEA:15889]
Step 6 of 9: imidazoleglycerol-phosphate dehydratase (EC 4.2.1.19). Genes: hisB (C7441_113108, A0A316C3T9)
  D-erythro-1-(imidazol-4-yl)glycerol 3-phosphate = 3-(imidazol-4-yl)-2-oxopropyl phosphate + H2O [RHEA:11040]
Step 7 of 9: histidinol-phosphate transaminase (EC 2.6.1.9). Genes: hisC (C7441_1286, A0A316BPQ0), hisC (C7441_101147, A0A316C9U2), hisC (C7441_10493, A0A316C9V7)
  L-histidinol phosphate + 2-oxoglutarate = 3-(imidazol-4-yl)-2-oxopropyl phosphate + L-glutamate [RHEA:23744]
Step 8 of 9: histidinol-phosphatase (EC 3.1.3.15). Genes: C7441_12550 (A0A316BL77)
  L-histidinol phosphate + H2O = L-histidinol + phosphate [RHEA:14465]
Step 9 of 9: histidinol dehydrogenase (EC 1.1.1.23). Genes: hisD (C7441_110109, A0A316C0N4)
  L-histidinol + 2 NAD(+) + H2O = L-histidine + 2 NADH + 3 H(+) [RHEA:20641]

Not placed at a step:
Other members. Genes: hisZ (C7441_11425, A0A316BYM7)
